Organism: Zea mays
Source: MapMan bin assignment (PLAZA 5.0)

Component (1):
LOC103633595

Component Arp3 (4):
- LOC100281262 (uncharacterized LOC100281262)
- LOC100281189 (uncharacterized LOC100281189)
- LOC100192466 (uncharacterized LOC100192466)
- LOC100384280 (Actin-related protein 3)

Component ArpC1 (2):
LOC100282667, LOC100384689

Component ArpC2 (2):
Zm00001eb077440 LOC100282664

Component ArpC3 (8):
- LOC100216873 (actin protein 2/3 complex subunit 3)
- Zm00001eb438640
- LOC103651116 (actin-related protein 2/3 complex subunit 3)
- LOC103627019 (actin-related protein 2/3 complex subunit 3-like)
- Zm00001eb302220
- Zm00001eb238980
- LOC103627016 (actin-related protein 2/3 complex subunit 3)
- Zm00001eb438650

Component ArpC4 (1):
Zm00001eb210820

Component ArpC5 (1):
- LOC100383074 (actin-related protein 2/3 complex subunit 5A)

MapMan bin: Cytoskeleton organisation > microfilament network > actin polymerisation > Arp2/3 actin polymerization initiation complex
Identifier: 20.2.2.1
Parent bin: Cytoskeleton organisation > microfilament network > actin polymerisation
Child terms with annotated genes: Cytoskeleton organisation > microfilament network > actin polymerisation > Arp2/3 actin polymerization initiation complex > component Arp2 (1); Cytoskeleton organisation > microfilament network > actin polymerisation > Arp2/3 actin polymerization initiation complex > component Arp3 (4); Cytoskeleton organisation > microfilament network > actin polymerisation > Arp2/3 actin polymerization initiation complex > component ArpC1 (2); Cytoskeleton organisation > microfilament network > actin polymerisation > Arp2/3 actin polymerization initiation complex > component ArpC2 (2); Cytoskeleton organisation > microfilament network > actin polymerisation > Arp2/3 actin polymerization initiation complex > component ArpC3 (8); Cytoskeleton organisation > microfilament network > actin polymerisation > Arp2/3 actin polymerization initiation complex > component ArpC4 (1); Cytoskeleton organisation > microfilament network > actin polymerisation > Arp2/3 actin polymerization initiation complex > component ArpC5 (1)
